Chromatin organisation > DNA methylation > RNA-directed DNA methylation (RdDM) pathway > ribonuclease (RTL2)
Panicum hallii, MapMan bin assignment (PLAZA 5.0)

Identifier: 12.5.1.12
Parent bin: Chromatin organisation > DNA methylation > RNA-directed DNA methylation (RdDM) pathway

Genes assigned to this bin (1):
- Pahal.3G372700
